# Nicotinate and nicotinamide metabolism - Paenibacillus sp. JDR-2
KEGG pathway pjd00760
Organism: Paenibacillus sp. JDR-2 (Prokaryotes > Bacteria > Bacilli > Paenibacillus)
Derived from the reference map by orthology, which does not show that the pathway is active here.
Class: Metabolism > Metabolism of cofactors and vitamins

NAD biosynthesis, aspartate => quinolinate => NAD (module M00115, complete in this genome):
(1) L-Aspartate => Iminoaspartate. L-Aspartate + Oxygen <=> Iminoaspartate + Hydrogen peroxide (R00481, EC 1.4.3.16). Catalysed by L-aspartate oxidase: Pjdr2_0069.
(2) Iminoaspartate => Quinolinate. Quinolinate + 2 H2O + Orthophosphate <=> Iminoaspartate + Glycerone phosphate (R04292, EC 2.5.1.72). Catalysed by quinolinate synthase: Pjdr2_0068.
(3) Quinolinate => Nicotinate D-ribonucleotide. Nicotinate D-ribonucleotide + Diphosphate + CO2 <=> Quinolinate + 5-Phospho-alpha-D-ribose 1-diphosphate (R03348, EC 2.4.2.19). Catalysed by nicotinate-nucleotide pyrophosphorylase (carboxylating): Pjdr2_0070.
(4) Nicotinate D-ribonucleotide <=> Deamino-NAD+. ATP + Nicotinate D-ribonucleotide <=> Diphosphate + Deamino-NAD+ (R03005, EC 2.7.7.1, 2.7.7.18). Catalysed by nicotinate-nucleotide adenylyltransferase: Pjdr2_5511, Pjdr2_4019; HTH-type transcriptional regulator, transcriptional repressor of NAD biosynthesis genes: Pjdr2_4658.
(5) Deamino-NAD+ => NAD+. ATP + Deamino-NAD+ + Ammonia <=> AMP + Diphosphate + NAD+ (R00189, EC 6.3.1.5). Catalysed by NAD+ synthase: Pjdr2_5510, Pjdr2_5144.

Further reactions:
* Nicotinate D-ribonucleotide <=> Nicotinate. Nicotinate D-ribonucleotide + Diphosphate + ADP + Orthophosphate <=> Nicotinate + 5-Phospho-alpha-D-ribose 1-diphosphate + ATP + H2O + H+ (R01724, EC 6.3.4.21). Catalysed by nicotinate phosphoribosyltransferase: Pjdr2_5512, Pjdr2_0419.
* Nicotinate D-ribonucleotide => Nicotinate D-ribonucleoside. Nicotinate D-ribonucleotide + H2O <=> Nicotinate D-ribonucleoside + Orthophosphate (R03346, EC 3.1.3.5). Catalysed by 5'-nucleotidase: Pjdr2_4611; 5'-nucleotidase / UDP-sugar diphosphatase: Pjdr2_0438.
* Nicotinate D-ribonucleoside <=> Nicotinate. Nicotinate D-ribonucleoside + Orthophosphate <=> Nicotinate + alpha-D-Ribose 1-phosphate + H+ (R02295, EC 2.4.2.1). Catalysed by purine-nucleoside phosphorylase: Pjdr2_2335.
* Nicotinamide D-ribonucleotide <=> NAD+. ATP + Nicotinamide D-ribonucleotide <=> Diphosphate + NAD+ (R00137, EC 2.7.7.1, 2.7.7.18). Catalysed by nicotinate-nucleotide adenylyltransferase: Pjdr2_5511, Pjdr2_4019; HTH-type transcriptional regulator, transcriptional repressor of NAD biosynthesis genes: Pjdr2_4658.
* NAD+ => NADP+. ATP + NAD+ <=> ADP + NADP+ (R00104, EC 2.7.1.23). Catalysed by NAD+ kinase: Pjdr2_1205.
* NAD+ => Nicotinamide. NAD+ + Histone N6-acetyl-L-lysine + H2O <=> Nicotinamide + Histone-L-lysine + O-Acetyl-ADP-ribose + H+ (R10633, EC 2.3.1.286). Catalysed by NAD-dependent protein deacetylase/lipoamidase: Pjdr2_4746.
* NAD+ => Nicotinamide. NAD+ + Protein N6-acetyl-L-lysine + H2O <=> Nicotinamide + Protein lysine + O-Acetyl-ADP-ribose + H+ (R10634, EC 2.3.1.286). Catalysed by NAD-dependent protein deacetylase/lipoamidase: Pjdr2_4746.
* Nicotinamide D-ribonucleotide => Nicotinamide-beta-riboside. Nicotinamide D-ribonucleotide + H2O <=> Nicotinamide-beta-riboside + Orthophosphate (R02323, EC 3.1.3.5). Catalysed by 5'-nucleotidase: Pjdr2_4611; 5'-nucleotidase / UDP-sugar diphosphatase: Pjdr2_0438.
* Nicotinamide-beta-riboside <=> Nicotinamide. Nicotinamide-beta-riboside + Orthophosphate <=> Nicotinamide + alpha-D-Ribose 1-phosphate (R02294, EC 2.4.2.1). Catalysed by purine-nucleoside phosphorylase: Pjdr2_2335.
* Nicotinamide-beta-riboside => Nicotinamide D-ribonucleotide. ATP + Nicotinamide-beta-riboside <=> ADP + Nicotinamide D-ribonucleotide (R02324, EC 2.7.1.22). Catalysed by HTH-type transcriptional regulator, transcriptional repressor of NAD biosynthesis genes: Pjdr2_4658.

Compounds on the reference map, across all species:
NAD+; NADP+; Pyruvate; Succinate; L-Aspartate; Glycerone phosphate; Fumarate; Nicotinamide; Propanoate; Succinate semialdehyde; Nicotinate; 4-Aminobutanoate; Nicotinamide D-ribonucleotide; Nicotine; Deamino-NAD+; 2,3-Dimethylmaleate; 6-Hydroxynicotinate; (S)-6-Hydroxynicotine; 2,5-Dihydroxypyridine; Nicotinate D-ribonucleotide; 6-Hydroxypseudooxynicotine; Maleic acid; Maleamate; Methylitaconate; 1-Methylnicotinamide; 2-Methyleneglutarate; (R)-6-Hydroxynicotine; 2,6-Dihydroxypyridine; Nicotinamide-beta-riboside; 2,3,6-Trihydroxypyridine; (2R,3S)-2,3-Dimethylmalate; Quinolinate; 6-Oxo-1,4,5,6-tetrahydronicotinate; Nicotinurate; Iminoaspartate; Nicotinate D-ribonucleoside; N1-Methyl-2-pyridone-5-carboxamide; N1-Methyl-4-pyridone-5-carboxamide; 1-Methylpyrrolinium; 2,6-Dihydroxynicotinate; 2,6-Dihydroxypseudooxynicotine; 4-Methylaminobutyrate; 2,6-Dihydroxy-N-methylmyosmine; Blue pigment; 2-Formylglutarate; (R)-Nicotine; (S)-2-(Hydroxymethyl)glutarate; N-Formylmaleamic acid; 4-Oxo-1-(3-pyridyl)-1-butanone; 3-Succinoylpyridine; 6-Hydroxy-3-succinoylpyridine; Pseudooxynicotine; 3,3'-Bipyridine-2,2',5,5',6,6'-hexol; 5-(N-Methyl-4,5-dihydro-1H-pyrrol-2-yl)pyridin-2-ol; N-Methylmyosmine

Modules complete in this genome:
* NAD biosynthesis, aspartate => quinolinate => NAD (M00115)

Related pathways:
* Citrate cycle (TCA cycle); Alanine, aspartate and glutamate metabolism; Tryptophan metabolism; Pyruvate metabolism; C5-Branched dibasic acid metabolism
